Organism: Kushneria marisflavi SW32, genome GCF_002157205.1 (Gammaproteobacteria); 4 of 4 orthologous groups of one pathway present.

- ProB, Glutamate 5-kinase (COG0263; EC 2.7.2.11): B9H00_RS05295 (WP_086901716.1, 381 aa)
- ProA, Gamma-glutamyl phosphate reductase (COG0014; EC 1.2.1.41): B9H00_RS01290 (WP_086899134.1, 426 aa)
- ProC, Pyrroline-5-carboxylate reductase (COG0345; EC 1.5.1.2): B9H00_RS11340 (WP_086900755.1, 275 aa)
- OCDMu, Ornithine cyclodeaminase (COG2423; EC 4.3.1.12): B9H00_RS12805 (WP_086900964.1, 330 aa)

Pathway or system: Proline biosynthesis.
